# Glycosylphosphatidylinositol (GPI)-anchor biosynthesis - Ctenocephalides felis (cat flea)
KEGG pathway cfel00563
Organism: Ctenocephalides felis (cat flea) (Eukaryotes > Animals > Insects > other Insecta)
The steps and any description are KEGG's general ones. This genome's genes are matched to them by orthology.
Class: Metabolism > Glycan biosynthesis and metabolism

Cell surface proteins can be attached to the cell membrane via the glycolipid structure called glycosylphosphatidylinositol (GPI) anchor. Hundreds of GPI-anchored proteins have been identified in many eukaryotes ranging from protozoa and fungi to mammals. All protein-linked GPI anchors share a common core structure, characterized by the substructure Man (a1-4) GlcN (a1-6) myo-inositol-1P-lipid. Biosynthesis of GPI anchors proceeds in three stages: (i) preassembly of a GPI precursor in the ER membrane, (ii) attachment of the GPI to the C-terminus of a newly synthesized protein in the lumen of the ER, and (iii) lipid remodeling and/or carbohydrate side-chain modifications in the ER and the Golgi. Defects of GPI anchor biosynthesis gene result in a genetic disorder, paroxysmal nocturnal hemoglobinuria.

GPI-anchor remodeling (module M00983, partly present):
1) C22970 => C22971. Reaction R13398. No gene is listed for this step.
2) C22971 => C22963. C22971 + H2O <=> C22963 + Ethanolamine phosphate (R13399, EC 3.1.-.-). Catalysed by ethanolamine phosphate phosphodiesterase: 113373687, 113373688.
3) C22963 => C22964. Reaction R13394. No gene is listed for this step.
4) C22964 => C22965. C22964 + Stearoyl-CoA <=> C22965 + CoA (R13396, EC 2.3.1.-). Catalysed by post-GPI attachment to proteins factor 2: 113363254, PGAP2 (113386853).

Further reactions:
* 1-Phosphatidyl-D-myo-inositol => (GlcNAc)1 (Ino-P)1. UDP-N-acetyl-D-glucosamine + 1-Phosphatidyl-D-myo-inositol <=> UDP + G00143 (R05916, EC 2.4.1.198). Catalysed by phosphatidylinositol N-acetylglucosaminyltransferase subunit A: PIG-A (113365637).
* (GlcNAc)1 (Ino-P)1 => (GlcN)1 (Ino-P)1. G00143 + H2O <=> G00144 + Acetate (R05917, EC 3.5.1.89). Catalysed by N-acetylglucosaminylphosphatidylinositol deacetylase: 113369530.
* (GlcN)1 (Ino(acyl)-P)1 => (GlcN)1 (Ino(acyl)-P)1 (Man)1. Dolichyl phosphate D-mannose + G00145 <=> Dolichyl phosphate + G00146 (R05919, EC 2.4.1.-). Catalysed by GPI mannosyltransferase 1 subunit M: PIG-M (113389057).
* (GlcN)1 (Ino(acyl)-P)1 (Man)2 <=> (GlcN)1 (Ino(acyl)-P)1 (Man)2 (EtN)1 (P)1. G13128 + Phosphatidylethanolamine <=> G00148 + 1,2-Diacyl-sn-glycerol (R12351, EC 2.7.-.-). Catalysed by GPI ethanolamine phosphate transferase 1: 113378466.
* (GlcN)1 (Ino(acyl)-P)1 (Man)2 (EtN)1 (P)1 => (GlcN)1 (Ino(acyl)-P)1 (Man)3 (EtN)1 (P)1. Dolichyl phosphate D-mannose + G00148 <=> Dolichyl phosphate + G00149 (R05922, EC 2.4.1.-). Catalysed by GPI mannosyltransferase 3: 113377974.
* Dolichyl phosphate D-mannose + (GlcN)1 (Ino(acyl)-P)1 (Man)3 (EtN)1 (P)1 => (GlcN)1 (Ino(acyl)-P)1 (Man)4 (EtN)1 (P)1. Dolichyl phosphate D-mannose + G00149 <=> Dolichyl phosphate + G00140 (R07129, EC 2.4.1.-). Catalysed by GPI mannosyltransferase 4: 113386274.

Other genes on the map:
* PIG-K (113385692): putative GPI-anchor transamidase [K05290]
* PIG-T (113372574): GPI transamidase component PIG-T [K05292]
* PIG-U (113377698): phosphatidylinositol glycan anchor biosynthesis class U protein [K05293]
